# Thiamine metabolism - Microbacterium phosphatis
KEGG pathway mphs00730
Organism: Microbacterium phosphatis (Prokaryotes > Bacteria > Actinomycetota > Microbacterium)
Derived from the reference map by orthology, which does not show that the pathway is active here.
Only part of this genome's gene assignments is listed here.
Class: Metabolism > Metabolism of cofactors and vitamins

Reactions
  Thiamin monophosphate => Thiamin diphosphate. ATP + Thiamin monophosphate <=> ADP + Thiamin diphosphate (R00617, EC 2.7.4.16). Catalysed by thiamine-monophosphate kinase: thiL (ACOKGD_06120).
